L-homocysteine biosynthesis in Roseivivax marinus

Class: Amino-acid biosynthesis. Proteins placed by automatic annotation (unreviewed entries).

Sub-pathway: L-homocysteine from S-adenosyl-L-homocysteine
Step 1 of 1: adenosylhomocysteinase (EC 3.13.2.1). Genes: ahcY (ATO8_09828, W4HK84)
  S-adenosyl-L-homocysteine + H2O = L-homocysteine + adenosine [RHEA:21708]
